Gut microbiome atlas model msp_0786: Phenylalanine, tyrosine and tryptophan biosynthesis
Organism: unclassified Muribaculaceae (metagenomic species pangenome msp_0786)
11 reactions.
The model file names no subsystems; reactions are grouped by the subsystem or pathway that their identifiers have in BiGG, VMH, KEGG or MetaCyc, so a group may be only a fragment of its pathway.

reaction | equation | compartment | EC | gene rule | PMID
L-Serine hydro-lyase (adding indoleglycerol-phosphate) | L-Serine + indol => H2O + L-Tryptophan | cytosol | 4.2.1.20 | - | -
N-(5-Phospho-D-ribosyl)anthranilate:pyrophosphate | Anthranilate + PRPP => PPi + N-5-phosphoribosyl-anthranilate | cytosol | 2.4.2.18 | - | -
Phosphoenolpyruvate:D-erythrose-4-phosphate | H2O + Phosphoenolpyruvate + D-Erythrose4-phosphate => Phosphate + H+ + DAHP | cytosol | 2.5.1.54, 4.1.2.15 | - | -
2-Dehydro-3-deoxy-D-arabino-heptonate 7-phosphate phosphate-lyase | DAHP => Phosphate + H+ + 5-Dehydroquinate | cytosol | 4.2.3.4, 4.6.1.3 | - | -
3-Dehydroquinate hydro-lyase | 5-Dehydroquinate => H2O + 3-Dehydroshikimate | cytosol | 4.2.1.10 | - | -
Shikimate:NADP+ 5-oxidoreductase | NADP + Shikimate <=> NADPH + H+ + 3-Dehydroshikimate | cytosol | 1.1.1.25, 1.1.1.282 | - | -
(1S,2R)-1-C-(indol-3-yl)glycerol 3-phosphate | Glyceraldehyde3-phosphate + indol => Indoleglycerol phosphate | cytosol | 4.1.2.8, 4.2.1.20 | - | -
ATP:shikimate 3-phosphotransferase | ATP + Shikimate => ADP + 3-phosphoshikimate | cytosol | 2.7.1.71 | - | -
Phosphoenolpyruvate:3-phosphoshikimate | Phosphoenolpyruvate + 3-phosphoshikimate <=> Phosphate + H+ + 5-O--1-Carboxyvinyl-3-phosphoshikimate | cytosol | 2.5.1.19 | - | -
5-O-(1-Carboxyvinyl)-3-phosphoshikimate phosphate-lyase | 5-O--1-Carboxyvinyl-3-phosphoshikimate => Phosphate + H+ + Chorismate | cytosol | 4.2.3.5 | - | -
Chorismate pyruvatemutase | Chorismate => Prephenate | cytosol | 5.4.99.5 | - | -